A KEGG organism pathway
Organism: Geobacillus subterraneus (Prokaryotes > Bacteria > Bacilli > Geobacillus)
Derived from the reference map by orthology, which does not show that the pathway is active here.

[Genes]
* GS3922_03895: 5-formyltetrahydrofolate cyclo-ligase [K01934; EC 6.3.3.2]
* GS3922_07630: dihydrofolate reductase [K00287; EC 1.5.1.3]
* GS3922_16425: serine hydroxymethyltransferase [K00600; EC 2.1.2.1]
* GS3922_07625: thymidylate synthase [K00560; EC 2.1.1.45]
* GS3922_12365: methionine synthase [K00548; EC 2.1.1.13]

This pathway is Folate transport and metabolism - Geobacillus subterraneus.
KEGG pathway gsr04981
Class: Organismal Systems > Digestive system
